A KEGG organism pathway
Organism: Neisseria lactamica (Prokaryotes > Bacteria > Betaproteobacteria > Neisseria)
Derived from the reference map by orthology, which does not show that the pathway is active here.

Reaction sequence 1
(1) beta-D-Glucose 6-phosphate => D-Glucono-1,5-lactone 6-phosphate. beta-D-Glucose 6-phosphate + NADP+ <=> D-Glucono-1,5-lactone 6-phosphate + NADPH + H+ (R02736, EC 1.1.1.363, 1.1.1.49). Catalysed by glucose-6-phosphate 1-dehydrogenase: gdh (NLA_9260). Alternatively: beta-D-Glucose 6-phosphate + NAD+ <=> D-Glucono-1,5-lactone 6-phosphate + NADH + H+ (R10907, EC 1.1.1.363). Catalysed by glucose-6-phosphate 1-dehydrogenase: gdh.
(2) D-Glucono-1,5-lactone 6-phosphate => 6-Phospho-D-gluconate. D-Glucono-1,5-lactone 6-phosphate + H2O <=> 6-Phospho-D-gluconate (R02035, EC 3.1.1.31). Catalysed by 6-phosphogluconolactonase: pgl (NLA_9270).
(3) 6-Phospho-D-gluconate => D-Ribulose 5-phosphate. 6-Phospho-D-gluconate + NADP+ <=> D-Ribulose 5-phosphate + CO2 + NADPH + H+ (R01528, EC 1.1.1.44). Catalysed by 6-phosphogluconate dehydrogenase: gnd (NLA_20670). Alternatively: 6-Phospho-D-gluconate + NAD+ <=> D-Ribulose 5-phosphate + CO2 + NADH + H+ (R10221, EC 1.1.1.343). Catalysed by 6-phosphogluconate dehydrogenase: gnd.
(4) D-Ribulose 5-phosphate <=> D-Xylulose 5-phosphate (R01529, EC 5.1.3.1). Catalysed by ribulose-phosphate 3-epimerase: rpe (NLA_10500).
(5) From the product of step 3: D-Ribulose 5-phosphate <=> D-Ribose 5-phosphate. D-Ribose 5-phosphate <=> D-Ribulose 5-phosphate (R01056, EC 5.3.1.6). Catalysed by ribose 5-phosphate isomerase A: rpiA (NLA_7680).
(6) D-Ribose 5-phosphate + D-Xylulose 5-phosphate <=> Sedoheptulose 7-phosphate + D-Glyceraldehyde 3-phosphate. Sedoheptulose 7-phosphate + D-Glyceraldehyde 3-phosphate <=> D-Ribose 5-phosphate + D-Xylulose 5-phosphate (R01641, EC 2.2.1.1). Catalysed by transketolase: tkt (NLA_8710).
(7) Sedoheptulose 7-phosphate + D-Glyceraldehyde 3-phosphate <=> D-Erythrose 4-phosphate + D-Fructose 6-phosphate (R08575, EC 2.2.1.2). Catalysed by transaldolase: tal (NLA_4120).
(8) D-Erythrose 4-phosphate + D-Xylulose 5-phosphate <=> D-Fructose 6-phosphate + D-Glyceraldehyde 3-phosphate. D-Fructose 6-phosphate + D-Glyceraldehyde 3-phosphate <=> D-Erythrose 4-phosphate + D-Xylulose 5-phosphate (R01067, EC 2.2.1.1). Catalysed by transketolase: tkt.
(9) D-Fructose 6-phosphate <=> alpha-D-Glucose 6-phosphate. alpha-D-Glucose 6-phosphate <=> D-Fructose 6-phosphate (R13199, EC 5.3.1.9). Catalysed by glucose-6-phosphate isomerase: pgi2 (NLA_3910), pgi1 (NLA_9300).
(10) alpha-D-Glucose 6-phosphate <=> beta-D-Glucose 6-phosphate (R02739, EC 5.3.1.9). Catalysed by glucose-6-phosphate isomerase: pgi2, pgi1.

Reaction sequence 2
(1) beta-D-Glucose 6-phosphate => D-Glucono-1,5-lactone 6-phosphate. Reaction R02736 (gdh), as in step 1 of reaction sequence 1.
(2) D-Glucono-1,5-lactone 6-phosphate => 6-Phospho-D-gluconate. Reaction R02035 (pgl), as in step 2 of reaction sequence 1.
(3) 6-Phospho-D-gluconate => 2-Dehydro-3-deoxy-6-phospho-D-gluconate. 6-Phospho-D-gluconate <=> 2-Dehydro-3-deoxy-6-phospho-D-gluconate + H2O (R02036, EC 4.2.1.12). Catalysed by phosphogluconate dehydratase: edd (NLA_9250).
(4) 2-Dehydro-3-deoxy-6-phospho-D-gluconate <=> D-Glyceraldehyde 3-phosphate + Pyruvate (R05605, EC 4.1.2.14). Catalysed by 2-dehydro-3-deoxyphosphogluconate aldolase / (4S)-4-hydroxy-2-oxoglutarate aldolase: eda (NLA_9240).

Further reactions
- D-Fructose 1,6-bisphosphate <=> D-Glyceraldehyde 3-phosphate. D-Fructose 1,6-bisphosphate <=> Glycerone phosphate + D-Glyceraldehyde 3-phosphate (R01068, EC 4.1.2.13). Catalysed by fructose-bisphosphate aldolase, class II: fba (NLA_18140).
- D-Ribose 5-phosphate <=> 5-Phospho-alpha-D-ribose 1-diphosphate. ATP + D-Ribose 5-phosphate <=> AMP + 5-Phospho-alpha-D-ribose 1-diphosphate (R01049, EC 2.7.6.1). Catalysed by ribose-phosphate pyrophosphokinase: prsA (NLA_13660).
- D-Fructose 1,6-bisphosphate => D-Fructose 6-phosphate. D-Fructose 1,6-bisphosphate + H2O <=> D-Fructose 6-phosphate + Orthophosphate (R00762, EC 3.1.3.11). Catalysed by fructose-1,6-bisphosphatase I: fbp (NLA_9450).
- alpha-D-Glucose 6-phosphate <=> beta-D-Fructose 6-phosphate (R02740, EC 5.3.1.9). Catalysed by glucose-6-phosphate isomerase: pgi2, pgi1.
- alpha-D-Ribose 1-phosphate <=> D-Ribose 5-phosphate (R01057, EC 5.4.2.2). Catalysed by phosphomannomutase / phosphoglucomutase: pgm (NLA_14390).

This pathway is Pentose phosphate pathway - Neisseria lactamica.
KEGG pathway nla00030
Class: Metabolism > Carbohydrate metabolism

Modules complete in this genome
- Pentose phosphate pathway (Pentose phosphate cycle) (M00004)
- PRPP biosynthesis, ribose-5P => PRPP (M00005)
- Pentose phosphate pathway, oxidative phase, glucose-6P => ribulose-5P (M00006)
- Pentose phosphate pathway, non-oxidative phase, fructose-6P => ribose-5P (M00007)
- Entner-Doudoroff pathway, glucose-6P => glyceraldehyde-3P + pyruvate (M00008)
